L-histidine biosynthesis in Acidianus hospitalis W1

Class: Amino-acid biosynthesis. Proteins placed by automatic annotation (unreviewed entries).

Sub-pathway: L-histidine from 5-phospho-alpha-D-ribose 1-diphosphate
Step 1 of 9: ATP phosphoribosyltransferase (EC 2.4.2.17). Genes: hisG (Ahos_1150, F4BA37)
  1-(5-phospho-beta-D-ribosyl)-ATP + diphosphate = 5-phospho-alpha-D-ribose 1-diphosphate + ATP [RHEA:18473]
Step 2 of 9: phosphoribosyl-ATP diphosphatase (EC 3.6.1.31). Genes: hisE (Ahos_1145, F4BA32)
  1-(5-phospho-beta-D-ribosyl)-ATP + H2O = 1-(5-phospho-beta-D-ribosyl)-5'-AMP + diphosphate + H(+) [RHEA:22828]
Step 3 of 9: phosphoribosyl-AMP cyclohydrolase (EC 3.5.4.19). Genes: Ahos_1143 (F4BA30)
  1-(5-phospho-beta-D-ribosyl)-5'-AMP + H2O = 1-(5-phospho-beta-D-ribosyl)-5-[(5-phospho-beta-D-ribosylamino)methylideneamino]imidazole-4-carboxamide [RHEA:20049]
Step 5 of 9: imidazole glycerol-phosphate synthase (EC 4.3.2.10). Genes: hisF (Ahos_1147, F4BA34)
  5-[(5-phospho-1-deoxy-D-ribulos-1-ylimino)methylamino]-1-(5-phospho-beta-D-ribosyl)imidazole-4-carboxamide + L-glutamine = D-erythro-1-(imidazol-4-yl)glycerol 3-phosphate + 5-amino-1-(5-phospho-beta-D-ribosyl)imidazole-4-carboxamide + L-glutamate + H(+) [RHEA:24793]
Step 5 of 9: imidazole glycerol-phosphate synthase (EC 4.3.2.10); glutaminase (EC 3.5.1.2). Genes: hisH (Ahos_1144, F4BA31)
  5-[(5-phospho-1-deoxy-D-ribulos-1-ylimino)methylamino]-1-(5-phospho-beta-D-ribosyl)imidazole-4-carboxamide + L-glutamine = D-erythro-1-(imidazol-4-yl)glycerol 3-phosphate + 5-amino-1-(5-phospho-beta-D-ribosyl)imidazole-4-carboxamide + L-glutamate + H(+) [RHEA:24793]
  L-glutamine + H2O = L-glutamate + NH4(+) [RHEA:15889]
Step 6 of 9: imidazoleglycerol-phosphate dehydratase (EC 4.2.1.19). Genes: hisB (Ahos_1148, F4BA35)
  D-erythro-1-(imidazol-4-yl)glycerol 3-phosphate = 3-(imidazol-4-yl)-2-oxopropyl phosphate + H2O [RHEA:11040]
Step 9 of 9: histidinol dehydrogenase (EC 1.1.1.23). Genes: Ahos_1146 (F4BA33)
  L-histidinol + 2 NAD(+) + H2O = L-histidine + 2 NADH + 3 H(+) [RHEA:20641]
